UMP biosynthesis via de novo pathway in Algorimicrobium algoritergicola

Class: Pyrimidine metabolism. Proteins placed by automatic annotation (unreviewed entries).

Sub-pathway: (S)-dihydroorotate from bicarbonate
Step 1 of 3: carbamoyl-phosphate synthase (glutamine-hydrolyzing) (EC 6.3.5.5); glutaminase (EC 3.5.1.2). Genes: carA (ES675_15695, A0A5D0QR22)
  hydrogencarbonate + L-glutamine + 2 ATP + H2O = carbamoyl phosphate + L-glutamate + 2 ADP + phosphate + 2 H(+) [RHEA:18633]
  L-glutamine + H2O = L-glutamate + NH4(+) [RHEA:15889]
Step 2 of 3: aspartate carbamoyltransferase (EC 2.1.3.2). Genes: pyrB (ES675_10680, A0A5D0QSV7)
  carbamoyl phosphate + L-aspartate = N-carbamoyl-L-aspartate + phosphate + H(+) [RHEA:20013]

Sub-pathway: orotate from (S)-dihydroorotate (quinone route)
Step 1 of 1: dihydroorotate dehydrogenase (quinone) (EC 1.3.5.2). Genes: pyrD (ES675_14050, A0A5D0QR34)
  (S)-dihydroorotate + a quinone = orotate + a quinol [RHEA:30187]

Sub-pathway: UMP from orotate
Step 1 of 2: orotate phosphoribosyltransferase (EC 2.4.2.10). Genes: pyrE (ES675_09775, A0A5D0QX75)
  orotidine 5'-phosphate + diphosphate = orotate + 5-phospho-alpha-D-ribose 1-diphosphate [RHEA:10380]
Step 2 of 2: orotidine-5'-phosphate decarboxylase (EC 4.1.1.23). Genes: pyrF (ES675_12625, A0A5D0QUX3)
  orotidine 5'-phosphate + H(+) = UMP + CO2 [RHEA:11596]
